A KEGG organism pathway
Organism: Planktothrix rubescens (Prokaryotes > Bacteria > Cyanobacteriota > Planktothrix)
Projected from a reference pathway through KEGG orthologs, so not all of it need apply to this organism.

## Reaction sequence 1
1) Chorismate => Anthranilate. Chorismate + Ammonia <=> Anthranilate + Pyruvate + H2O (R00985, EC 4.1.3.27). Catalysed by anthranilate synthase component I: trpE (PCC7821_00236); anthranilate synthase component II: trpG (PCC7821_01782). Alternatively: Chorismate + L-Glutamine <=> Anthranilate + Pyruvate + L-Glutamate (R00986, EC 4.1.3.27). Catalysed by anthranilate synthase component I: trpE; anthranilate synthase component II: trpG.
2) Anthranilate <=> N-(5-Phospho-D-ribosyl)anthranilate. N-(5-Phospho-D-ribosyl)anthranilate + Diphosphate <=> Anthranilate + 5-Phospho-alpha-D-ribose 1-diphosphate (R01073, EC 2.4.2.18). Catalysed by anthranilate phosphoribosyltransferase: trpD (PCC7821_00952).
3) N-(5-Phospho-D-ribosyl)anthranilate <=> 1-(2-Carboxyphenylamino)-1-deoxy-D-ribulose 5-phosphate (R03509, EC 5.3.1.24). Catalysed by phosphoribosylanthranilate isomerase: trpF (PCC7821_01792).
4) 1-(2-Carboxyphenylamino)-1-deoxy-D-ribulose 5-phosphate <=> Indoleglycerol phosphate. 1-(2-Carboxyphenylamino)-1-deoxy-D-ribulose 5-phosphate <=> Indoleglycerol phosphate + CO2 + H2O (R03508, EC 4.1.1.48). Catalysed by indole-3-glycerol phosphate synthase: trpC (PCC7821_04516).
5) Indoleglycerol phosphate <=> L-Tryptophan. L-Serine + Indoleglycerol phosphate <=> L-Tryptophan + D-Glyceraldehyde 3-phosphate + H2O (R02722, EC 4.2.1.20). Catalysed by tryptophan synthase alpha chain: trpA (PCC7821_01664); tryptophan synthase beta chain: trpB (PCC7821_00845).

## Reaction sequence 2 (genes listed for only part of it)
1) Phosphoenolpyruvate + D-Erythrose 4-phosphate => 2-Dehydro-3-deoxy-D-arabino-heptonate 7-phosphate. Phosphoenolpyruvate + D-Erythrose 4-phosphate + H2O <=> 2-Dehydro-3-deoxy-D-arabino-heptonate 7-phosphate + Orthophosphate (R01826, EC 2.5.1.54). Catalysed by 3-deoxy-7-phosphoheptulonate synthase: aroF (PCC7821_04536).
2) 2-Dehydro-3-deoxy-D-arabino-heptonate 7-phosphate => 3-Dehydroquinate. 2-Dehydro-3-deoxy-D-arabino-heptonate 7-phosphate <=> 3-Dehydroquinate + Orthophosphate (R03083, EC 4.2.3.4). Catalysed by 3-dehydroquinate synthase: aroB (PCC7821_03313).
3) 3-Dehydroquinate <=> 3-Dehydroshikimate. 3-Dehydroquinate <=> 3-Dehydroshikimate + H2O (R03084, EC 4.2.1.10). Catalysed by 3-dehydroquinate dehydratase II: aroQ (PCC7821_01752).
4) 3-Dehydroshikimate <=> Shikimate. Reaction R02413. No gene is listed for this step.
5) Shikimate => Shikimate 3-phosphate. ATP + Shikimate <=> ADP + Shikimate 3-phosphate (R02412, EC 2.7.1.71). Catalysed by shikimate kinase: aroK (PCC7821_04455).
6) Shikimate 3-phosphate <=> 5-O-(1-Carboxyvinyl)-3-phosphoshikimate. Phosphoenolpyruvate + Shikimate 3-phosphate <=> Orthophosphate + 5-O-(1-Carboxyvinyl)-3-phosphoshikimate (R03460, EC 2.5.1.19). Catalysed by 3-phosphoshikimate 1-carboxyvinyltransferase: aroA (PCC7821_03145).
7) 5-O-(1-Carboxyvinyl)-3-phosphoshikimate => Chorismate. 5-O-(1-Carboxyvinyl)-3-phosphoshikimate <=> Chorismate + Orthophosphate (R01714, EC 4.2.3.5). Catalysed by chorismate synthase: aroC (PCC7821_02012).

## Reaction sequence 3
1) Chorismate <=> Prephenate (R01715, EC 5.4.99.5). Catalysed by chorismate mutase: aroH (PCC7821_02712).
2) Prephenate => Phenylpyruvate. Prephenate <=> Phenylpyruvate + H2O + CO2 (R01373, EC 4.2.1.51). Catalysed by prephenate dehydratase: pheA (PCC7821_03826).
3) Phenylpyruvate <=> L-Phenylalanine. L-Phenylalanine + 2-Oxoglutarate <=> Phenylpyruvate + L-Glutamate (R00694, EC 2.6.1.1, 2.6.1.9). Catalysed by aspartate aminotransferase: aspC (PCC7821_00671); histidinol-phosphate aminotransferase: hisC (PCC7821_03464).

## Further reactions
* 3-(4-Hydroxyphenyl)pyruvate <=> L-Tyrosine. L-Tyrosine + 2-Oxoglutarate <=> 3-(4-Hydroxyphenyl)pyruvate + L-Glutamate (R00734, EC 2.6.1.1, 2.6.1.9). Catalysed by aspartate aminotransferase: aspC; histidinol-phosphate aminotransferase: hisC.
* L-Arogenate => L-Tyrosine. L-Arogenate + NADP+ <=> L-Tyrosine + CO2 + NADPH + H+ (R00733, EC 1.3.1.78). Catalysed by arogenate dehydrogenase (NADP+): tyrA (PCC7821_00377).
* L-Arogenate => L-Phenylalanine. L-Arogenate <=> L-Phenylalanine + H2O + CO2 (R00691, EC 4.2.1.51). Catalysed by prephenate dehydratase: pheA.
* Indoleglycerol phosphate <=> Indole. Indoleglycerol phosphate <=> Indole + D-Glyceraldehyde 3-phosphate (R02340, EC 4.2.1.20). Catalysed by tryptophan synthase alpha chain: trpA; tryptophan synthase beta chain: trpB.
* Indole => L-Tryptophan. L-Serine + Indole <=> L-Tryptophan + H2O (R00674, EC 4.2.1.20). Catalysed by tryptophan synthase alpha chain: trpA; tryptophan synthase beta chain: trpB.
* Phenylpyruvate => 2-Benzylmalic acid. Phenylpyruvate + Acetyl-CoA + H2O <=> 2-Benzylmalic acid + CoA (R10500, EC 2.3.3.-). Catalysed by benzylmalate synthase: PCC7821_03544.
* 2-Benzylmalic acid <=> 3-Benzylmalic acid (R10501, EC 4.2.1.-). Catalysed by 3-benzylmalate isomerase: leuC (PCC7821_03542).
* 3-Benzylmalic acid => 2-Oxo-4-phenylbutyric acid. 3-Benzylmalic acid + NAD+ <=> 2-Oxo-4-phenylbutyric acid + CO2 + NADH + H+ (R10502, EC 1.1.1.-). Catalysed by 3-benzylmalate dehydrogenase: leuB (PCC7821_03543).

The pathway described above: Phenylalanine, tyrosine and tryptophan biosynthesis - Planktothrix rubescens
KEGG pathway prun00400
Class: Metabolism > Amino acid metabolism

## Modules complete in this genome
* Tryptophan biosynthesis, chorismate => tryptophan (M00023)
